Photosystem I in Thiobacillus denitrificans ATCC 25259

Genome GCF_000012745.1 (Betaproteobacteria); 1 of 17 orthologous groups present.

- Ycf37, Photosystem I assembly protein Ycf37, contains TPR repeats (COG5714): TBD_RS01520 (WP_011310817.1, 253 aa), TBD_RS09545 (WP_041432657.1, 313 aa)
Not found in this genome: PsaA (COG5701), PsaB (COG5702), PsaC (COG5703), PsaD (COG5704), PsaE (COG5705), PsaF (COG5706), PsaI (COG5707), PsaJ (COG5708), PsaK (COG5709), PsaL (COG5710), PsaM (COG5711), Ycf4 (COG5712), Ycf3 (COG5713), Ycf33 (COG5715), LHCA5 (COG5743), PsaX (COG5745)
